Phosphonate and phosphinate metabolism - Paracoccus tegillarcae
KEGG pathway paro00440
Organism: Paracoccus tegillarcae (Prokaryotes > Bacteria > Alphaproteobacteria > Paracoccus)
The steps and any description are KEGG's general ones. This genome's genes are matched to them by orthology.
Class: Metabolism > Metabolism of other amino acids

Reactions:
alpha-D-Ribose 1-methylphosphonate 5-triphosphate => alpha-D-Ribose 1-methylphosphonate 5-phosphate. alpha-D-Ribose 1-methylphosphonate 5-triphosphate + H2O <=> alpha-D-Ribose 1-methylphosphonate 5-phosphate + Diphosphate (R10186, EC 3.6.1.63). Catalysed by alpha-D-ribose 1-methylphosphonate 5-triphosphate diphosphatase: CUV01_11425.
alpha-D-Ribose 1,2-cyclic phosphate 5-phosphate => D-Ribose 1,5-bisphosphate. alpha-D-Ribose 1,2-cyclic phosphate 5-phosphate + H2O <=> D-Ribose 1,5-bisphosphate (R10205, EC 3.1.4.55). Catalysed by phosphoribosyl 1,2-cyclic phosphate phosphodiesterase: CUV01_12440.
